A KEGG organism pathway
Organism: Drepanopeziza brunnea (Eukaryotes > Fungi > Ascomycetes > Leotiomycetes)
The steps and any description are KEGG's general ones. This genome's genes are matched to them by orthology.

Reaction sequence 1 (genes listed for only part of it):
(1) Propanoyl-CoA <=> Propenoyl-CoA. Propanoyl-CoA + Oxygen <=> Propenoyl-CoA + Hydrogen peroxide (R12356, EC 1.3.3.6). Catalysed by acyl-CoA oxidase: MBM_00470.
(2) Propenoyl-CoA <=> 3-Hydroxypropionyl-CoA. 3-Hydroxypropionyl-CoA <=> Propenoyl-CoA + H2O (R03045, EC 4.2.1.17, 4.2.1.-). Catalysed by enoyl-CoA hydratase: MBM_08197; multifunctional beta-oxidation protein: MBM_01704.
(3) 3-Hydroxypropionyl-CoA => 3-Hydroxypropanoate. Reaction R03158. No gene is listed for this step.
(4) 3-Hydroxypropanoate <=> 3-Oxopropanoate. 3-Hydroxypropanoate + NAD+ <=> 3-Oxopropanoate + NADH + H+ (R01608, EC 1.1.1.59). Catalysed by 3-hydroxyisobutyrate/3-hydroxypropionate dehydrogenase: MBM_02485, MBM_02490, MBM_03263.
(5) 3-Oxopropanoate => Acetyl-CoA. 3-Oxopropanoate + CoA + NAD+ <=> Acetyl-CoA + CO2 + NADH + H+ (R00705, EC 1.2.1.18, 1.2.1.27). Catalysed by malonate-semialdehyde dehydrogenase (acetylating) / methylmalonate-semialdehyde dehydrogenase: MBM_02522. Alternatively: 3-Oxopropanoate + CoA + NADP+ <=> Acetyl-CoA + CO2 + NADPH + H+ (R00706, EC 1.2.1.18). Catalysed by malonate-semialdehyde dehydrogenase (acetylating) / methylmalonate-semialdehyde dehydrogenase: MBM_02522.

Further reactions:
Oxaloacetate + Propanoyl-CoA <=> 2-Methylcitrate. 2-Methylcitrate + CoA <=> Propanoyl-CoA + Oxaloacetate + H2O (R00931, EC 2.3.3.5). Catalysed by 2-methylcitrate synthase: MBM_07270.
2-Methylcitrate => (Z)-But-2-ene-1,2,3-tricarboxylate. 2-Methylcitrate <=> (Z)-But-2-ene-1,2,3-tricarboxylate + H2O (R04424, EC 4.2.1.79). Catalysed by 2-methylcitrate dehydratase: MBM_05310.
(2S,3R)-3-Hydroxybutane-1,2,3-tricarboxylate <=> Succinate. (2S,3R)-3-Hydroxybutane-1,2,3-tricarboxylate <=> Pyruvate + Succinate (R00409, EC 4.1.3.30). Catalysed by isocitrate/methylisocitrate lyase: MBM_07271, MBM_07963.
Propanoyl-CoA <=> Propionyladenylate. Propionyladenylate + CoA <=> AMP + Propanoyl-CoA (R00926, EC 6.2.1.1, 6.2.1.17). Catalysed by acetyl-CoA synthetase: MBM_09024; propionyl-CoA synthetase: MBM_08075.
Propionyladenylate <=> Propanoate. ATP + Propanoate <=> Diphosphate + Propionyladenylate (R01354, EC 6.2.1.1, 6.2.1.17). Catalysed by acetyl-CoA synthetase: MBM_09024; propionyl-CoA synthetase: MBM_08075.
Thiamin diphosphate + 2-Oxobutanoate => 2-(alpha-Hydroxypropyl)thiamine diphosphate. 2-Oxobutanoate + Thiamin diphosphate <=> 2-(alpha-Hydroxypropyl)thiamine diphosphate + CO2 (R10996, EC 1.2.4.4). Catalysed by 2-oxoisovalerate dehydrogenase E1 component subunit alpha: MBM_07396; 2-oxoisovalerate dehydrogenase E1 component subunit beta: MBM_06483.
2-(alpha-Hydroxypropyl)thiamine diphosphate + Enzyme N6-(lipoyl)lysine <=> Enzyme N6-(S-propyldihydrolipoyl)lysine + Thiamin diphosphate (R10997, EC 1.2.4.4). Catalysed by 2-oxoisovalerate dehydrogenase E1 component subunit alpha: MBM_07396; 2-oxoisovalerate dehydrogenase E1 component subunit beta: MBM_06483.
Enzyme N6-(S-propyldihydrolipoyl)lysine => Enzyme N6-(dihydrolipoyl)lysine + Propanoyl-CoA. Propanoyl-CoA + Enzyme N6-(dihydrolipoyl)lysine <=> CoA + Enzyme N6-(S-propyldihydrolipoyl)lysine (R10998, EC 2.3.1.168). Catalysed by 2-oxoisovalerate dehydrogenase E2 component (dihydrolipoyl transacylase): MBM_05909.
Enzyme N6-(dihydrolipoyl)lysine => Enzyme N6-(lipoyl)lysine. Enzyme N6-(dihydrolipoyl)lysine + NAD+ <=> Enzyme N6-(lipoyl)lysine + NADH + H+ (R07618, EC 1.8.1.4). Catalysed by dihydrolipoyl dehydrogenase: MBM_06865.
Propanoate <=> Propanoyl phosphate. ATP + Propanoate <=> ADP + Propanoyl phosphate (R01353, EC 2.7.2.1). Catalysed by acetate kinase: MBM_05849.
beta-Alanine <=> 3-Oxopropanoate. beta-Alanine + 2-Oxoglutarate <=> 3-Oxopropanoate + L-Glutamate (R00908, EC 2.6.1.19). Catalysed by 4-aminobutyrate aminotransferase: MBM_05409; 4-aminobutyrate aminotransferase / (S)-3-amino-2-methylpropionate transaminase: MBM_00949.
Acetyl-CoA => Malonyl-CoA. ATP + Acetyl-CoA + HCO3- <=> ADP + Orthophosphate + Malonyl-CoA (R00742, EC 6.4.1.2). Catalysed by acetyl-CoA carboxylase / biotin carboxylase 1: MBM_00267.
(S)-Methylmalonate semialdehyde => Propanoyl-CoA. (S)-Methylmalonate semialdehyde + CoA + NAD+ <=> Propanoyl-CoA + CO2 + NADH + H+ (R00935, EC 1.2.1.27). Catalysed by malonate-semialdehyde dehydrogenase (acetylating) / methylmalonate-semialdehyde dehydrogenase: MBM_02522.
Succinate <=> Succinyl-CoA. GTP + Succinate + CoA <=> GDP + Orthophosphate + Succinyl-CoA (R00432, EC 6.2.1.4). Catalysed by succinyl-CoA synthetase alpha subunit: MBM_00957, MBM_08595; succinyl-CoA synthetase beta subunit: MBM_04342.

This pathway is Propanoate metabolism - Drepanopeziza brunnea.
KEGG pathway mbe00640
Class: Metabolism > Carbohydrate metabolism
